# Mitd1
Organism: Rattus norvegicus (translated from human by orthology)
Evidence: text mining, prediction, high-throughput screens or automatic expansion of pathway diagrams; not curated as such by hand
Identifier: Q5I0J5
Protein name: MIT domain-containing protein 1

Text-mined or predicted regulation:
Transcription factors without a cited paper, each regulates transcription of Mitd1: A0A8I5ZMQ8, Gata3 [PAZAR, DoRothEA confidence D]; Nfkb1 [ENCODE-proximal]